Organism: Homo sapiens
Evidence: text mining, prediction, high-throughput screens or automatic expansion of pathway diagrams; not curated as such by hand

Text-mined or predicted regulation:
Transcription factors without a cited paper, each regulates transcription of [this gene product]: CTCF, EGR1, ETS1, FOS, FOXA1, GATA2, GATA3, MITF, STAT1 [PAZAR, DoRothEA confidence D]

Target: CLLU1-AS1
Identifier: Q5K130
Protein name: Putative uncharacterized protein CLLU1-AS1